RNA processing > RNA 3'-end processing > mRNA polyadenylation > Cleavage Factor II (CF-IIm) complex
Prasinoderma coloniale, MapMan bin assignment (PLAZA 5.0)

Identifier: 16.3.1.5
Parent bin: RNA processing > RNA 3'-end processing > mRNA polyadenylation
Child terms with annotated genes: RNA processing > RNA 3'-end processing > mRNA polyadenylation > Cleavage Factor II (CF-IIm) complex > component Clp1 (1); RNA processing > RNA 3'-end processing > mRNA polyadenylation > Cleavage Factor II (CF-IIm) complex > component Pcf11 (1)

RNA processing > RNA 3'-end processing > mRNA polyadenylation > Cleavage Factor II (CF-IIm) complex > component Clp1 (1):
- PRCOL_00003252

RNA processing > RNA 3'-end processing > mRNA polyadenylation > Cleavage Factor II (CF-IIm) complex > component Pcf11 (1):
PRCOL_00006154
